EMBL GEMs Synechococcus elongatus PCC 6301: Transport, extracellular
Organism: Synechococcus elongatus PCC 6301
17 reactions and 8 genes.
The model file names no subsystems; reactions are grouped by the subsystem or pathway that their identifiers have in BiGG, VMH, KEGG or MetaCyc, so a group may be only a fragment of its pathway.

reaction | equation | compartment | EC | gene rule | PMID
Acetaldehyde reversible transport | Acetaldehyde [extracellular space] <-> Acetaldehyde [cytosol] | several | - | none (spontaneous) | -
Acetate reversible transport via proton symport | Acetate [extracellular space] + H+ [extracellular space] <-> Acetate [cytosol] + H+ [cytosol] | several | - | - | -
Lysine/Cadaverine antiporter | 1,5-Diaminopentane [cytosol] + H+ [extracellular space] + L-Lysine [extracellular space] -> H+ [cytosol] + L-Lysine [cytosol] + 1,5-Diaminopentane [extracellular space] | several | - | - | -
CO2 transporter via diffusion | CO2 [extracellular space] <-> CO2 [cytosol] | several | - | none (spontaneous) | -
M-diaminopimelic acid ABC transport | ATP [cytosol] + H2O [cytosol] + Meso-2,6-Diaminoheptanedioate [extracellular space] -> Meso-2,6-Diaminoheptanedioate [cytosol] + ADP [cytosol] + H+ [cytosol] + Phosphate [cytosol] | several | - | - | -
Glyceraldehyde facilitated diffusion | D-Glyceraldehyde [extracellular space] <-> D-Glyceraldehyde [cytosol] | several | - | PCC6301pg_RS07915 [WP_011242341_1] | -
Glycerol transport via channel | Glycerol [cytosol] <-> Glycerol [extracellular space] | several | - | PCC6301pg_RS07915 [WP_011242341_1] | -
H2O transport via diffusion | H2O [extracellular space] <-> H2O [cytosol] | several | - | PCC6301pg_RS07915 [WP_011242341_1] (can also be spontaneous) | -
H2St | Hydrogen sulfide [extracellular space] <-> Hydrogen sulfide [cytosol] | several | - | none (spontaneous) | -
Potassium reversible transport  via proton symport | H+ [extracellular space] + Potassium [extracellular space] -> H+ [cytosol] + Potassium [cytosol] | several | - | WP_011243011.1 or PCC6301pg_RS01555 [WP_011243521_1] | -
L lactate reversible transport via proton symport | H+ [extracellular space] + L-Lactate [extracellular space] <-> H+ [cytosol] + L-Lactate [cytosol] | several | - | - | -
Ammonia reversible transport | Ammonium [extracellular space] <-> Ammonium [cytosol] | several | - | WP_011244131.1 (can also be spontaneous) | -
O2 transport  diffusion | O2 [extracellular space] <-> O2 [cytosol] | several | - | none (spontaneous) | -
Phosphate reversible transport via symport | H+ [extracellular space] + Phosphate [extracellular space] <-> H+ [cytosol] + Phosphate [cytosol] | several | - | PCC6301pg_RS00945 [WP_011243638_1] or WP_041677022.1 | -
L proline reversible transport via proton symport | H+ [extracellular space] + L-Proline [extracellular space] <-> H+ [cytosol] + L-Proline [cytosol] | several | - | WP_041677052.1 | -
Spermidine transport out via proton antiport | Spermidine [cytosol] + H+ [extracellular space] -> H+ [cytosol] + Spermidine [extracellular space] | several | - | PCC6301pg_RS10495 [WP_011378282_1] | -
Urea transport via facilitate diffusion | Urea [extracellular space] <-> Urea [cytosol] | several | - | PCC6301pg_RS07915 [WP_011242341_1] | -